Glycolysis in Necator americanus

Class: Carbohydrate degradation. Proteins placed by automatic annotation (unreviewed entries).

Sub-pathway: D-glyceraldehyde 3-phosphate and glycerone phosphate from D-glucose
Step 1 of 4: hexokinase (EC 2.7.1.1); glucokinase (EC 2.7.1.2). Genes: NECAME_13387 (W2SY78)
  D-glucose + ATP = D-glucose 6-phosphate + ADP + H(+) [RHEA:17825]
  a D-hexose + ATP = a D-hexose 6-phosphate + ADP + H(+) [RHEA:22740]
Step 1 of 4: hexokinase (EC 2.7.1.1); glucokinase (EC 2.7.1.2). Genes: NECAME_15840 (W2SI29), NECAME_18423 (W2SUH1), NECAME_02758 (W2TBC3), NECAME_09411 (W2TFX1)
  D-glucose + ATP = D-glucose 6-phosphate + ADP + H(+) [RHEA:17825]
  a D-hexose + ATP = a D-hexose 6-phosphate + ADP + H(+) [RHEA:22740]
  D-fructose + ATP = D-fructose 6-phosphate + ADP + H(+) [RHEA:16125]
Step 1 of 4: hexokinase (EC 2.7.1.1); glucokinase (EC 2.7.1.2); mannokinase (EC 2.7.1.7). Genes: NECAME_15843 (W2SFP2), NECAME_16861 (W2TVX8)
  D-glucose + ATP = D-glucose 6-phosphate + ADP + H(+) [RHEA:17825]
  a D-hexose + ATP = a D-hexose 6-phosphate + ADP + H(+) [RHEA:22740]
  D-fructose + ATP = D-fructose 6-phosphate + ADP + H(+) [RHEA:16125]
  D-mannose + ATP = D-mannose 6-phosphate + ADP + H(+) [RHEA:11028]
Step 2 of 4: glucose-6-phosphate isomerase (EC 5.3.1.9). Genes: pgi (NECAME_16422, W2TW56)
  alpha-D-glucose 6-phosphate = beta-D-fructose 6-phosphate [RHEA:11816]
Step 3 of 4: 6-phosphofructokinase (EC 2.7.1.11). Genes: NECAME_01086 (W2SJC4), NECAME_08013 (W2TKR2), NECAME_08012 (W2TMZ4)
  beta-D-fructose 6-phosphate + ATP = beta-D-fructose 1,6-bisphosphate + ADP + H(+) [RHEA:16109]
Step 4 of 4: fructose-bisphosphate aldolase (EC 4.1.2.13). Genes: NECAME_15515 (W2SHQ7), NECAME_10023 (W2TD37)
  beta-D-fructose 1,6-bisphosphate = D-glyceraldehyde 3-phosphate + dihydroxyacetone phosphate [RHEA:14729]

Sub-pathway: D-glyceraldehyde 3-phosphate from glycerone phosphate
Step 1 of 1: triose-phosphate isomerase (EC 5.3.1.1). Genes: NECAME_15129 (W2SJK4)
  D-glyceraldehyde 3-phosphate = dihydroxyacetone phosphate [RHEA:18585]

Sub-pathway: pyruvate from D-glyceraldehyde 3-phosphate
Step 1 of 5: glyceraldehyde-3-phosphate dehydrogenase (phosphorylating) (EC 1.2.1.12); glyceraldehyde-3-phosphate dehydrogenase (NAD(P)(+)) (phosphorylating) (EC 1.2.1.59). Genes: NECAME_08765 (W2TGU3)
  D-glyceraldehyde 3-phosphate + phosphate + NAD(+) = (2R)-3-phospho-glyceroyl phosphate + NADH + H(+) [RHEA:10300]
Step 2 of 5: phosphoglycerate kinase (EC 2.7.2.3). Genes: NECAME_00691 (W2SZW5), NECAME_16713 (W2TUY5)
  (2R)-3-phosphoglycerate + ATP = (2R)-3-phospho-glyceroyl phosphate + ADP [RHEA:14801]
Step 3 of 5: phosphoglycerate mutase (2,3-diphosphoglycerate-dependent) (EC 5.4.2.11); phosphoglycerate mutase (2,3-diphosphoglycerate-independent) (EC 5.4.2.12). Genes: NECAME_02212 (W2THU9)
  (2R)-2-phosphoglycerate = (2R)-3-phosphoglycerate [RHEA:15901]
Step 5 of 5: pyruvate kinase (EC 2.7.1.40). Genes: NECAME_03379 (W2T531), NECAME_06627 (W2TT07), NECAME_06379 (W2TWI9)
  pyruvate + ATP = phosphoenolpyruvate + ADP + H(+) [RHEA:18157]

Not placed at a step:
Other members. Genes: NECAME_09088 (W2TEQ5), NECAME_06626 (W2TV36)
